One subsystem of EMBL GEMs Enterococcus thailandicus F0711D 46, a genome-scale metabolic model of Enterococcus thailandicus F0711D 46: 4 reactions and 3 genes.
The model file names no subsystems; reactions are grouped by the subsystem or pathway that their identifiers have in BiGG, VMH, KEGG or MetaCyc, so a group may be only a fragment of its pathway.

reaction | equation | compartment | EC | gene rule | PMID
Nicotinamide ribonucleotide phosphohydrolase | H2O + NMN => Phosphate + N Ribosylnicotinamide C11H15N2O5 | cytosol | 3.1.3.5 | WP_067482468.1 | -
Purine nucleoside phosphorylase | Phosphate + N Ribosylnicotinamide C11H15N2O5 <=> H+ + Nicotinamide + Alpha-D-Ribose 1-phosphate | cytosol | 2.4.2.1 | WP_067483564.1 or CK496_RS00270 [WP_067483566_1] | -
Nicotinate D-ribonucleotide synthase (ATP) | ATP + Nicotinate D-ribonucleoside => ADP + H+ + Nicotinate D-ribonucleotide | cytosol | 2.7.1.173 | WP_067482468.1 | -
5'-nucleotidase | H2O + Nicotinate D-ribonucleotide => Phosphate + Nicotinate D-ribonucleoside | cytosol | 3.1.3.5 | - | -

Genes: WP_067482468.1, WP_067483564.1, CK496_RS00270

Subsystem: NAD Metabolism